One subsystem of EMBL GEMs Gracilibacillus lacisalsi DSM 19029, a genome-scale metabolic model of Gracilibacillus lacisalsi DSM 19029: 55 reactions and 25 genes.
The model file names no subsystems; reactions are grouped by the subsystem or pathway that their identifiers have in BiGG, VMH, KEGG or MetaCyc, so a group may be only a fragment of its pathway.

1. 3-hydroxyacyl-[acyl-carrier-protein] dehydratase (n-C12:0), EC 4.2.1.59
   (R)-3-Hydroxydodecanoyl-[acyl-carrier protein] → H2O + Trans-Dodec-2-enoyl-[acyl-carrier protein]  (cytosol)

2. Enoyl-[acyl-carrier-protein] reductase (NADH) (n-C12:0), EC 2.3.1.-
   H+ + Nicotinamide adenine dinucleotide - reduced + Trans-Dodec-2-enoyl-[acyl-carrier protein] → Dodecanoyl-ACP (n-C12:0ACP) + Nicotinamide adenine dinucleotide  (cytosol)

3. Acyl-[acyl-carrier-protein] synthetase  (n-C18:0), EC 6.2.1.20
   Acyl carrier protein + ATP + Octadecanoate (n-C18:0) → AMP + Octadecanoyl-ACP (n-C18:0ACP) + Diphosphate  (cytosol)

4. D-alanine-D-alanine ligase (reversible), EC 6.3.2.4
   2 D-Alanine + ATP ⇌ ADP + D-Alanyl-D-alanine + H+ + Phosphate  (cytosol)
   Genes: WP_018934390.1

5. UDP-N-acetylmuramoyl-L-alanyl-D-glutamyl-meso-2,6-diaminopimeloyl-D-alanyl-D-alanine synthetase, EC 6.3.2.10
   D-Alanyl-D-alanine + ATP + UDP-N-acetylmuramoyl-L-alanyl-D-gamma-glutamyl-meso-2,6-diaminopimelate → ADP + H+ + Phosphate + UDP-N-acetylmuramoyl-L-alanyl-D-glutamyl-meso-2,6-diaminopimeloyl-D-alanyl-D-alanine  (cytosol)
   Genes: WP_051084545.1

6. Phospho-N-acetylmuramoyl-pentapeptide-transferase (meso-2,6-diaminopimelate), EC 2.7.8.13
   Undecaprenyl phosphate + UDP-N-acetylmuramoyl-L-alanyl-D-glutamyl-meso-2,6-diaminopimeloyl-D-alanyl-D-alanine → Undecaprenyl-diphospho-N-acetylmuramoyl-L-alanyl-D-glutamyl-meso-2,6-diaminopimeloyl-D-alanyl-D-alanine + UMP  (cytosol)
   Genes: WP_018932770.1

7. UDP-N-acetylglucosamine-N-acetylmuramyl-(pentapeptide)pyrophosphoryl-undecaprenol N-acetylglucosamine transferase, EC 2.4.1.227
   UDP-N-acetyl-D-glucosamine + Undecaprenyl-diphospho-N-acetylmuramoyl-L-alanyl-D-glutamyl-meso-2,6-diaminopimeloyl-D-alanyl-D-alanine → H+ + Undecaprenyl-diphospho-N-acetylmuramoyl-(N-acetylglucosamine)-L-ala-D-glu-meso-2,6-diaminopimeloyl-D-ala-D-ala + UDP  (cytosol)
   Genes: WP_018933758.1 or WP_018933957.1

8. PBP substrate translocator
   Undecaprenyl-diphospho-N-acetylmuramoyl-(N-acetylglucosamine)-L-ala-D-glu-meso-2,6-diaminopimeloyl-D-ala-D-ala [cytosol] ⇌ Undecaprenyl-diphospho-N-acetylmuramoyl-(N-acetylglucosamine)-L-ala-D-glu-meso-2,6-diaminopimeloyl-D-ala-D-ala [extracellular space]
   Genes: WP_018932766.1

9. Murein polymerizing transglycosylase 2 (three linked units)
   Two linked disacharide pentapeptide murein units (uncrosslinked, middle of chain) + Undecaprenyl-diphospho-N-acetylmuramoyl-(N-acetylglucosamine)-L-ala-D-glu-meso-2,6-diaminopimeloyl-D-ala-D-ala → H+ + Three linked disacharide pentapeptide murein units (uncrosslinked, middle of chain) + Undecaprenyl diphosphate  (extracellular space)
   Genes: WP_018933136.1

10. Murein crosslinking transpeptidase 1A:(A2pm->D-ala) (periplasm)
   Three linked disacharide pentapeptide murein units (uncrosslinked, middle of chain) → 2 D-Alanine + Three disacharide linked murein units (pentapeptide crosslinked tetrapeptide (A2pm->D-ala) tetrapeptide corsslinked tetrapeptide (A2pm->D-ala)) (middle of chain)  (extracellular space)
   Genes: WP_018933136.1

11. Murein D,D-carboxypeptidase (murein5px4px4p) (periplasm), EC 3.4.16.4
   H2O + Three disacharide linked murein units (pentapeptide crosslinked tetrapeptide (A2pm->D-ala) tetrapeptide corsslinked tetrapeptide (A2pm->D-ala)) (middle of chain) → D-Alanine + Three disacharide linked murein units (tetrapeptide crosslinked tetrapeptide (A2pm->D-ala) & tetrapeptide corsslinked tetrapeptide (A2pm->D-ala)) (middle of chain)  (extracellular space)
   Genes: WP_018930450.1 or WP_018931621.1

12. Undecaprenyl-diphosphatase (periplasm)
   H2O + Undecaprenyl diphosphate → H+ + Phosphate + Undecaprenyl phosphate  (extracellular space)
   Genes: WP_018933356.1

13. Murein polymerizing transglycosylase
   2 Undecaprenyl-diphospho-N-acetylmuramoyl-(N-acetylglucosamine)-L-ala-D-glu-meso-2,6-diaminopimeloyl-D-ala-D-ala → 2 H+ + Two linked disacharide pentapeptide murein units (uncrosslinked, middle of chain) + 2 Undecaprenyl diphosphate  (extracellular space)
   Genes: WP_018933136.1

14. Murein crosslinking transpeptidase 1A:(A2pm->D-ala) (periplasm)
   Two linked disacharide pentapeptide murein units (uncrosslinked, middle of chain) → D-Alanine + Two disacharide linked murein units, pentapeptide crosslinked tetrapeptide (A2pm->D-ala) (middle of chain)  (extracellular space)
   Genes: WP_018933136.1

15. Murein D,D-carboxypeptidase (murein5px4p) (periplasm), EC 3.4.16.4
   H2O + Two disacharide linked murein units, pentapeptide crosslinked tetrapeptide (A2pm->D-ala) (middle of chain) → D-Alanine + Two disacharide linked murein units, tetrapeptide corsslinked tetrapeptide (A2pm->D-ala) (middle of chain)  (extracellular space)
   Genes: WP_018930450.1 or WP_018931621.1

16. Murein crosslinking transpeptidase 1B:(A2pm->A2pm) (periplasm)
   Two linked disacharide pentapeptide murein units (uncrosslinked, middle of chain) → D-Alanyl-D-alanine + Two disacharide linked murein units, pentapeptide corsslinked tripeptide (A2pm->A2pm) (middle of chain)  (extracellular space)
   Genes: WP_018933136.1

17. Murein D,D-carboxypeptidase (murein5p5p) (periplasm), EC 3.4.16.4
   H2O + Two linked disacharide pentapeptide murein units (uncrosslinked, middle of chain) → D-Alanine + Two linked disacharide pentapeptide and tetrapeptide murein units (uncrosslinked, middle of chain)  (extracellular space)
   Genes: WP_018930450.1 or WP_018931621.1

18. Murein D,D-carboxypeptidase (murein5p4p) (periplasm), EC 3.4.16.4
   H2O + Two linked disacharide pentapeptide and tetrapeptide murein units (uncrosslinked, middle of chain) → D-Alanine + Two linked disacharide tetrapeptide murein units (uncrosslinked, middle of chain)  (extracellular space)
   Genes: WP_018930450.1 or WP_018931621.1

19. Ethanolamine ammonia-lyase, EC 4.3.1.7
   Ethanolamine → Acetaldehyde + Ammonium  (cytosol)

20. Fatty-acid-CoA thioesterase (decanoate), EC 3.1.2.2
   Decanoyl-CoA (n-C10:0CoA) + H2O → Coenzyme A + Decanoate (n-C10:0) + H+  (cytosol)

21. Fatty-acid-CoA thioesterase (hexanoate)
   H2O + Hexanoyl-CoA (n-C6:0CoA) → Coenzyme A + H+ + Hexanoate (n-C6:0)  (cytosol)

22. Fatty-acid-CoA ligase (dodecanoate transport via vectoral Co-A coupling)
   ATP [cytosol] + Coenzyme A [cytosol] + Dodecanoate (n-C12:0) [periplasm] + H+ [periplasm] → AMP [cytosol] + Dodecanoyl-CoA (n-C12:0CoA) [cytosol] + H+ [cytosol] + Diphosphate [cytosol]
   Genes: WP_018933373.1

23. Fatty-acid-CoA ligase (tetradecanoate transport via vectoral Co-A coupling)
   ATP [cytosol] + Coenzyme A [cytosol] + H+ [periplasm] + Tetradecanoate (n-C14:0) [periplasm] → AMP [cytosol] + H+ [cytosol] + Diphosphate [cytosol] + Tetradecanoyl-CoA (n-C14:0CoA) [cytosol]
   Genes: WP_018933373.1

24. Fatty-acid-CoA thioesterase (tetradecanoate), EC 3.1.2.2
   H2O + Tetradecanoyl-CoA (n-C14:0CoA) → Coenzyme A + H+ + Tetradecanoate (n-C14:0)  (cytosol)
   Genes: WP_018931908.1

25. Acyl-[acyl-carrier-protein] synthetase (n-C14:0), EC 6.2.1.20
   Acyl carrier protein + ATP + Tetradecanoate (n-C14:0) → AMP + Myristoyl-ACP (n-C14:0ACP) + Diphosphate  (cytosol)

26. Fatty-acid-CoA ligase (tetradecenoate transport via vectoral Co-A coupling)
   ATP [cytosol] + Coenzyme A [cytosol] + H+ [periplasm] + Tetradecenoate (n-C14:1) [periplasm] → AMP [cytosol] + H+ [cytosol] + Diphosphate [cytosol] + Tetradecenoyl-CoA (n-C14:1CoA) [cytosol]
   Genes: WP_018933373.1

27. Fatty-acid-CoA thioesterase (tetradecenoate)
   H2O + Tetradecenoyl-CoA (n-C14:1CoA) → Coenzyme A + H+ + Tetradecenoate (n-C14:1)  (cytosol)

28. Acyl-[acyl-carrier-protein] synthetase  (n-C14:1), EC 6.2.1.20
   Acyl carrier protein + ATP + Tetradecenoate (n-C14:1) → AMP + Diphosphate + Cis-tetradec-7-enoyl-[acyl-carrier protein] (n-C14:1)  (cytosol)

29. Fatty-acid-CoA ligase (hexadecanoate transport via vectoral Co-A coupling)
   ATP [cytosol] + Coenzyme A [cytosol] + H+ [periplasm] + Hexadecanoate (n-C16:0) [periplasm] → AMP [cytosol] + H+ [cytosol] + Palmitoyl-CoA (n-C16:0CoA) [cytosol] + Diphosphate [cytosol]
   Genes: WP_018933373.1

30. Fatty-acid-CoA thioesterase (hexadecanoate), EC 3.1.2.22
   H2O + Palmitoyl-CoA (n-C16:0CoA) → Coenzyme A + H+ + Hexadecanoate (n-C16:0)  (cytosol)
   Genes: WP_018931908.1

31. Acyl-[acyl-carrier-protein] synthetase  (n-C16:0), EC 6.2.1.20
   Acyl carrier protein + ATP + Hexadecanoate (n-C16:0) → AMP + Palmitoyl-ACP (n-C16:0ACP) + Diphosphate  (cytosol)

32. Fatty-acid-CoA ligase (hexadecenoate transport via vectoral Co-A coupling)
   ATP [cytosol] + Coenzyme A [cytosol] + H+ [periplasm] + Hexadecenoate (n-C16:1) [periplasm] → AMP [cytosol] + H+ [cytosol] + Hexadecenoyl-CoA (n-C16:1CoA) [cytosol] + Diphosphate [cytosol]
   Genes: WP_018933373.1

33. Fatty-acid-CoA thioesterase (hexadecenoate)
   H2O + Hexadecenoyl-CoA (n-C16:1CoA) → Coenzyme A + H+ + Hexadecenoate (n-C16:1)  (cytosol)
   Genes: WP_018931908.1

34. Acyl-[acyl-carrier-protein] synthetase  (n-C16:1)
   Acyl carrier protein + ATP + Hexadecenoate (n-C16:1) → AMP + Cis-hexadec-9-enoyl-[acyl-carrier protein] (n-C16:1) + Diphosphate  (cytosol)

35. Fatty-acid-CoA ligase (octadecanoate transport via vectoral Co-A coupling)
   ATP [cytosol] + Coenzyme A [cytosol] + H+ [periplasm] + Octadecanoate (n-C18:0) [periplasm] → AMP [cytosol] + H+ [cytosol] + Diphosphate [cytosol] + Stearoyl-CoA (n-C18:0CoA) [cytosol]
   Genes: WP_018933373.1

36. Fatty-acid-CoA ligase (octadecenoate transport via vectoral Co-A coupling)
   ATP [cytosol] + Coenzyme A [cytosol] + H+ [periplasm] + Octadecenoate (n-C18:1) [periplasm] → AMP [cytosol] + H+ [cytosol] + Octadecenoyl-CoA (n-C18:1CoA) [cytosol] + Diphosphate [cytosol]
   Genes: WP_018933373.1

37. Fatty-acid-CoA thioesterase (octadecenoate)
   H2O + Octadecenoyl-CoA (n-C18:1CoA) → Coenzyme A + H+ + Octadecenoate (n-C18:1)  (cytosol)

38. Acyl-[acyl-carrier-protein] synthetase  (n-C18:1)
   Acyl carrier protein + ATP + Octadecenoate (n-C18:1) → AMP + Cis-octadec-11-enoyl-[acyl-carrier protein] (n-C18:1) + Diphosphate  (cytosol)

39. Fatty-acid-CoA ligase (octanoate transport via vectoral Co-A coupling)
   ATP [cytosol] + Coenzyme A [cytosol] + H+ [periplasm] + Octanoate (n-C8:0) [periplasm] → AMP [cytosol] + H+ [cytosol] + Octanoyl-CoA (n-C8:0CoA) [cytosol] + Diphosphate [cytosol]
   Genes: WP_018933373.1

40. Fatty-acid-CoA thioesterase (octanoate)
   H2O + Octanoyl-CoA (n-C8:0CoA) → Coenzyme A + H+ + Octanoate (n-C8:0)  (cytosol)

41. Glucosamine-1-phosphate N-acetyltransferase, EC 2.3.1.157
   Acetyl-CoA + D-Glucosamine 1-phosphate → N-Acetyl-D-glucosamine 1-phosphate + Coenzyme A + H+  (cytosol)
   Genes: WP_018934288.1

42. UDP-N-acetylglucosamine diphosphorylase, EC 2.7.7.23
   N-Acetyl-D-glucosamine 1-phosphate + H+ + UTP → Diphosphate + UDP-N-acetyl-D-glucosamine  (cytosol)
   Genes: WP_018934288.1

43. UDP-N-acetylglucosamine 1-carboxyvinyltransferase, EC 2.5.1.7
   Phosphoenolpyruvate + UDP-N-acetyl-D-glucosamine → Phosphate + UDP-N-acetyl-3-O-(1-carboxyvinyl)-D-glucosamine  (cytosol)
   Genes: WP_018930772.1 or WP_018933529.1

44. UDP-N-acetylenolpyruvoylglucosamine reductase, EC 1.3.1.98
   H+ + Nicotinamide adenine dinucleotide phosphate - reduced + UDP-N-acetyl-3-O-(1-carboxyvinyl)-D-glucosamine → Nicotinamide adenine dinucleotide phosphate + UDP-N-acetylmuramate  (cytosol)
   Genes: WP_018932041.1

45. UDP-N-acetylmuramoyl-L-alanine synthetase, EC 6.3.2.8
   L-Alanine + ATP + UDP-N-acetylmuramate → ADP + H+ + Phosphate + UDP-N-acetylmuramoyl-L-alanine  (cytosol)
   Genes: WP_018933601.1

46. UDP-N-acetylmuramoyl-L-alanyl-D-glutamate synthetase, EC 6.3.2.9
   ATP + D-Glutamate + UDP-N-acetylmuramoyl-L-alanine → ADP + H+ + Phosphate + UDP-N-acetylmuramoyl-L-alanyl-D-glutamate  (cytosol)
   Genes: WP_018932769.1

47. UDP-N-acetylmuramoyl-L-alanyl-D-glutamyl-meso-2,6-diaminopimelate synthetase, EC 6.3.2.13
   Meso-2,6-Diaminoheptanedioate + ATP + UDP-N-acetylmuramoyl-L-alanyl-D-glutamate → ADP + H+ + Phosphate + UDP-N-acetylmuramoyl-L-alanyl-D-gamma-glutamyl-meso-2,6-diaminopimelate  (cytosol)
   Genes: WP_018932771.1

48. UTP-glucose-1-phosphate uridylyltransferase (irreversible), EC 2.7.7.9
   D-Glucose 1-phosphate + H+ + UTP → Diphosphate + UDPglucose  (cytosol)
   Genes: WP_018930686.1

49. UDPglucose 6-dehydrogenase, EC 1.1.1.22
   H2O + 2 Nicotinamide adenine dinucleotide + UDPglucose → 3 H+ + 2 Nicotinamide adenine dinucleotide - reduced + UDP-D-glucuronate  (cytosol)
   Genes: WP_018930659.1

50. Glutamine-fructose-6-phosphate transaminase, EC 2.6.1.16
   D-Fructose 6-phosphate + L-Glutamine → D-Glucosamine 6-phosphate + L-Glutamate  (cytosol)
   Genes: WP_018932299.1

51. Phosphoglucosamine mutase, EC 5.4.2.10
   D-Glucosamine 1-phosphate ⇌ D-Glucosamine 6-phosphate  (cytosol)
   Genes: WP_018932301.1

52. Glutamate racemase, EC 5.1.1.3
   D-Glutamate ⇌ L-Glutamate  (cytosol)
   Genes: WP_018931390.1

53. Murein D,D-carboxypeptidase (murein5p3p) (periplasm), EC 3.4.16.4
   H2O + Two linked disacharide pentapeptide and tripeptide murein units (uncrosslinked, middle of chain) → D-Alanine + Two linked disacharide tetrapeptide and tripeptide murein units (uncrosslinked, middle of chain)  (extracellular space)
   Genes: WP_018930450.1 or WP_018931621.1

54. Myo-inositol 1-phosphatase, EC 3.1.3.25
   H2O + 1D-myo-Inositol 1-phosphate → Myo-Inositol + Phosphate  (cytosol)
   Genes: WP_018932810.1

55. Undecaprenyl-diphosphatase
   H2O + Undecaprenyl diphosphate → H+ + Phosphate + Undecaprenyl phosphate  (cytosol)
   Genes: WP_018933356.1

Genes: WP_018934390.1, WP_018931908.1, WP_018933373.1, WP_018934288.1, WP_018930686.1, WP_018932299.1, WP_018931390.1, WP_018933136.1, WP_018930450.1, WP_018931621.1, WP_018932810.1, WP_018932770.1, WP_018932301.1, WP_018932771.1, WP_018932766.1, WP_018930772.1, WP_018933529.1, WP_018933758.1, WP_018933957.1, WP_018932769.1, WP_018933601.1, WP_018932041.1, WP_018933356.1, WP_018930659.1, WP_051084545.1

Subsystem: Cell Envelope Biosynthesis